Pathway: Base excision repair - Corynebacterium riegelii
KEGG pathway crie03410
Organism: Corynebacterium riegelii (Prokaryotes > Bacteria > Actinomycetota > Corynebacterium)
Derived from the reference map by orthology, which does not show that the pathway is active here.
Only part of this genome's gene assignments is listed here.
Class: Genetic Information Processing > Replication and repair

[Genes]
* AK829_07455: exodeoxyribonuclease III [K01142; EC 3.1.11.2]
* AK829_11515: exodeoxyribonuclease III [K01142; EC 3.1.11.2]
* AK829_05915: hypothetical protein [K01246; EC 3.2.2.20]
* AK829_04420: DNA ligase [K01972; EC 6.5.1.2]
* AK829_04010: DNA polymerase I [K02335; EC 2.7.7.7]
* AK829_11770: adenine glycosylase [K03575; EC 3.2.2.31]
* AK829_04100: uracil-DNA glycosylase [K03648; EC 3.2.2.27]
* AK829_05810: 3-methyladenine DNA glycosylase [K03652; EC 3.2.2.21]
* AK829_06095: endonuclease [K05522; EC 3.2.2.-, 4.2.99.18]
* AK829_01935: 5-hydroxymethyluracil DNA glycosylase [K10563; EC 3.2.2.23, 4.2.99.18]
* AK829_09045: endonuclease III [K10773; EC 3.2.2.-, 4.2.99.18]
